RNA biosynthesis > RNA polymerase II-dependent transcription > transcription co-activation > MEDIATOR complex > middle module
Malus domestica, MapMan bin assignment (PLAZA 5.0)

Identifier: 15.3.4.4.2
Parent bin: RNA biosynthesis > RNA polymerase II-dependent transcription > transcription co-activation > MEDIATOR complex
Child terms with annotated genes: RNA biosynthesis > RNA polymerase II-dependent transcription > transcription co-activation > MEDIATOR complex > middle module > component MED7 (2); RNA biosynthesis > RNA polymerase II-dependent transcription > transcription co-activation > MEDIATOR complex > middle module > component MED9 (2); RNA biosynthesis > RNA polymerase II-dependent transcription > transcription co-activation > MEDIATOR complex > middle module > component MED10 (2); RNA biosynthesis > RNA polymerase II-dependent transcription > transcription co-activation > MEDIATOR complex > middle module > component MED21 (2); RNA biosynthesis > RNA polymerase II-dependent transcription > transcription co-activation > MEDIATOR complex > middle module > component MED31 (2)

RNA biosynthesis > RNA polymerase II-dependent transcription > transcription co-activation > MEDIATOR complex > middle module > component MED7 (2):
MD14G1049500 MD12G1050700

RNA biosynthesis > RNA polymerase II-dependent transcription > transcription co-activation > MEDIATOR complex > middle module > component MED9 (2):
- MD09G1192700
- MD00G1059800

RNA biosynthesis > RNA polymerase II-dependent transcription > transcription co-activation > MEDIATOR complex > middle module > component MED10 (2):
MD06G1119500, MD14G1136300

RNA biosynthesis > RNA polymerase II-dependent transcription > transcription co-activation > MEDIATOR complex > middle module > component MED21 (2):
MD13G1144100, MD10G1319700

RNA biosynthesis > RNA polymerase II-dependent transcription > transcription co-activation > MEDIATOR complex > middle module > component MED31 (2):
- MD01G1174300
- MD07G1241000
